FAD biosynthesis in Chroicocephalus maculipennis

Class: Cofactor biosynthesis. Proteins placed by automatic annotation (unreviewed entries).

Sub-pathway: FAD from FMN
Step 1 of 1: FAD synthase (EC 2.7.7.2). Genes: Flad1 (CHRMAC_R07055, A0A7K5P239)
  FMN + ATP + H(+) = FAD + diphosphate [RHEA:17237]
